Organism: Pseudogymnoascus verrucosus. Proteins placed by automatic annotation (unreviewed entries).

Sub-pathway: 3,4-dihydroxybenzoate from 3-dehydroquinate
Step 1 of 2: 3-dehydroquinate dehydratase (EC 4.2.1.10). Genes: qutE (VE01_02938, A0A1B8GUT0)
  3-dehydroquinate = 3-dehydroshikimate + H2O [RHEA:21096]

Pathway: 3,4-dihydroxybenzoate biosynthesis (aromatic compound metabolism) in Pseudogymnoascus verrucosus.
